Pathway: Cornified envelope formation - Prevotella histicola
KEGG pathway phis04382
Organism: Prevotella histicola (Prokaryotes > Bacteria > Bacteroidota > Prevotella)
Derived from the reference map by orthology, which does not show that the pathway is active here.
Only part of this genome's gene assignments is listed here.
Class: Organismal Systems > Development and regeneration

Genes
* J5A62_04995: aminotransferase class I/II-fold pyridoxal phosphate-dependent enzyme [K00654; EC 2.3.1.50]
* J5A62_01920: C1 family peptidase [K01372; EC 3.4.22.40]
* hutH (J5A62_03875): histidine ammonia-lyase [K01745; EC 4.3.1.3]
